Pathway: Biotin metabolism - Alistipes indistinctus
KEGG pathway ait00780
Organism: Alistipes indistinctus (Prokaryotes > Bacteria > Bacteroidota > Alistipes)
The steps and any description are KEGG's general ones. This genome's genes are matched to them by orthology.
Class: Metabolism > Metabolism of cofactors and vitamins

Biotin (vitamin H or vitamin B7) is the essential cofactor of biotin-dependent carboxylases, such as pyruvate carboxylase and acetyl-CoA carboxylase. Mammals cannot synthesize biotin, while in bacteria, fungi, and plants it is synthesized from pimelate thioester through different pathways. In E. coli and many organisms, pimelate thioester is derived from malonyl-ACP. The pathway starts with the methylation to malonyl-ACP methyl ester, followed by the fatty acid chain elongation cycle to form pimeloyl-ACP methyl ester, which is then demethylated to form pimeloyl-ACP. Pimeloyl-ACP is converted to biotin through the final four steps in the biotin bicyclic ring assembly, which are conserved among biotin-producing organisms. In B. subtilis, biotin is derived from pimeloyl-ACP formed by oxidative cleavage of long-chain acyl-ACPs. Some bacteria synthesize biotin from pimeloyl-CoA derived from pimelate. Biotin is covalently attached to biotin-dependent carboxylase by biotin protein ligase, also known as holocarboxylase synthase in mammals, to form an active holocarboxylase. After degradation of the biotinylated carboxylase into biocytin, it is further degraded by biotinidase to release free biotin, which is recycled in holocarboxylase synthesis. Biotin is catabolized by beta-oxidation of the valeric acid side chain or oxidation of sulfur in the heterocyclic ring.

Biotin biosynthesis, pimeloyl-ACP/CoA => biotin (module M00123, complete in this genome)
(1) Pimeloyl-[acyl-carrier protein] => 8-Amino-7-oxononanoate. Pimeloyl-[acyl-carrier protein] + L-Alanine <=> 8-Amino-7-oxononanoate + Acyl-carrier protein + CO2 (R10124, EC 2.3.1.47). Catalysed by 8-amino-7-oxononanoate synthase: AI2BBH_19910.
(2) New starting compound: Pimeloyl-CoA => 8-Amino-7-oxononanoate. Pimeloyl-CoA + L-Alanine <=> 8-Amino-7-oxononanoate + CoA + CO2 (R03210, EC 2.3.1.47). Catalysed by 8-amino-7-oxononanoate synthase: AI2BBH_19910.
(3) 8-Amino-7-oxononanoate => 7,8-Diaminononanoate. S-Adenosyl-L-methionine + 8-Amino-7-oxononanoate <=> S-Adenosyl-4-methylthio-2-oxobutanoate + 7,8-Diaminononanoate (R03231, EC 2.6.1.62). Catalysed by adenosylmethionine---8-amino-7-oxononanoate aminotransferase: AI2BBH_06450.
(4) 7,8-Diaminononanoate => Dethiobiotin. ATP + 7,8-Diaminononanoate + CO2 <=> ADP + Orthophosphate + Dethiobiotin (R03182, EC 6.3.3.3). Catalysed by dethiobiotin synthetase: bioD (AI2BBH_18910).
(5) Dethiobiotin => Biotin. Dethiobiotin + Sulfur donor + 2 S-Adenosyl-L-methionine + 2 e- + 2 H+ <=> Biotin + 2 L-Methionine + 2 5'-Deoxyadenosine (R01078, EC 2.8.1.6). Catalysed by biotin synthase: AI2BBH_18920.

Pimeloyl-ACP biosynthesis, BioC-BioH pathway, malonyl-ACP => pimeloyl-ACP (module M00572, partly present)
(1) Malonyl-[acyl-carrier protein] => Malonyl-[acp] methyl ester. S-Adenosyl-L-methionine + Malonyl-[acyl-carrier protein] <=> S-Adenosyl-L-homocysteine + Malonyl-[acp] methyl ester (R09543, EC 2.1.1.197). Catalysed by malonyl-CoA O-methyltransferase: bioC (AI2BBH_19890).
(2) Malonyl-[acp] methyl ester => 3-Ketoglutaryl-[acp] methyl ester. Malonyl-[acp] methyl ester + Malonyl-[acyl-carrier protein] <=> 3-Ketoglutaryl-[acp] methyl ester + CO2 + Acyl-carrier protein (R10115, EC 2.3.1.179). Catalysed by 3-oxoacyl-[acyl-carrier-protein] synthase II: fabF (AI2BBH_08570).
(3) 3-Ketoglutaryl-[acp] methyl ester => 3-Hydroxyglutaryl-[acp] methyl ester. 3-Ketoglutaryl-[acp] methyl ester + NADPH + H+ <=> 3-Hydroxyglutaryl-[acp] methyl ester + NADP+ (R10116, EC 1.1.1.100). Catalysed by 3-oxoacyl-[acyl-carrier protein] reductase: AI2BBH_21900.
(4) 3-Hydroxyglutaryl-[acp] methyl ester => Enoylglutaryl-[acp] methyl ester. Reaction R10117. No gene is listed for this step.
(5) Enoylglutaryl-[acp] methyl ester => Glutaryl-[acp] methyl ester. Enoylglutaryl-[acp] methyl ester + NADPH + H+ <=> Glutaryl-[acp] methyl ester + NADP+ (R10118, EC 1.3.1.10). Catalysed by enoyl-[acyl-carrier protein] reductase I: AI2BBH_03860.
(6) Glutaryl-[acp] methyl ester => 3-Ketopimeloyl-[acp] methyl ester. Glutaryl-[acp] methyl ester + Malonyl-[acyl-carrier protein] <=> 3-Ketopimeloyl-[acp] methyl ester + CO2 + Acyl-carrier protein (R10119, EC 2.3.1.179). Catalysed by 3-oxoacyl-[acyl-carrier-protein] synthase II: fabF.
(7) 3-Ketopimeloyl-[acp] methyl ester => 3-Hydroxypimeloyl-[acp] methyl ester. 3-Ketopimeloyl-[acp] methyl ester + NADPH + H+ <=> 3-Hydroxypimeloyl-[acp] methyl ester + NADP+ (R10120, EC 1.1.1.100). Catalysed by 3-oxoacyl-[acyl-carrier protein] reductase: AI2BBH_21900.
(8) 3-Hydroxypimeloyl-[acp] methyl ester => Enoylpimeloyl-[acp] methyl ester. Reaction R10121. No gene is listed for this step.
(9) Enoylpimeloyl-[acp] methyl ester => Pimeloyl-[acyl-carrier protein] methyl ester. Enoylpimeloyl-[acp] methyl ester + NADPH + H+ <=> Pimeloyl-[acyl-carrier protein] methyl ester + NADP+ (R10122, EC 1.3.1.10). Catalysed by enoyl-[acyl-carrier protein] reductase I: AI2BBH_03860.
(10) Pimeloyl-[acyl-carrier protein] methyl ester => Pimeloyl-[acyl-carrier protein]. Pimeloyl-[acyl-carrier protein] methyl ester + H2O <=> Pimeloyl-[acyl-carrier protein] + Methanol (R09725, EC 3.1.1.85). Catalysed by pimeloyl-[acyl-carrier protein] methyl ester esterase: AI2BBH_19900.

Further reactions
8-Amino-7-(carboxyamino)nonanoate => Dethiobiotin. 8-Amino-7-(carboxyamino)nonanoate + ATP <=> Dethiobiotin + ADP + Orthophosphate (R12934, EC 6.3.3.3). Catalysed by dethiobiotin synthetase: bioD.
Biotin => Biotinyl-5'-AMP. ATP + Biotin <=> Diphosphate + Biotinyl-5'-AMP (R01074, EC 6.3.4.15). Catalysed by BirA family transcriptional regulator, biotin operon repressor / biotin---[acetyl-CoA-carboxylase] ligase: AI2BBH_06970.
Biotinyl-5'-AMP => Holo-[carboxylase]. Biotinyl-5'-AMP + Apo-[carboxylase] <=> AMP + Holo-[carboxylase] (R05145, EC 6.3.4.15). Catalysed by BirA family transcriptional regulator, biotin operon repressor / biotin---[acetyl-CoA-carboxylase] ligase: AI2BBH_06970.

Modules complete in this genome
Biotin biosynthesis, pimeloyl-ACP/CoA => biotin (M00123)
